Autophagy - other - Oncorhynchus masou masou (cherry salmon)
KEGG pathway omm04136
Organism: Oncorhynchus masou masou (cherry salmon) (Eukaryotes > Animals > Fishes > other Teleostei)
Derived from the reference map by orthology, which does not show that the pathway is active here.
Class: Cellular Processes > Transport and catabolism

Interactions and regulation (reference wiring, genes placed by orthology):
  135538943 [RAPTOR] binds mtor.
  mtor binds mlst8.
  The complex of 135538943 [RAPTOR] + mtor + mlst8 inhibits the complex of 135546555 [ULK2]/135553042 [ULK2] + atg13/135505199 [ATG13] + 135548575 [ATG101] by phosphorylation.
  The complex of 135538943 [RAPTOR] + mtor + mlst8 activates igbp1/135550514 [IGBP1].
  igbp1/135550514 [IGBP1] activates ppp2cb group (ppp2cb, 135526730 [PPP2C], 135544746 [PPP2C], 135545494 [PPP2C], 135546260 [PPP2C], 135548835 [PPP2C], 135550945 [PPP2C]).
  ppp2cb group inhibits the complex of 135546555 [ULK2]/135553042 [ULK2] + atg13/135505199 [ATG13] + 135548575 [ATG101] by dephosphorylation.
  135546555 [ULK2]/135553042 [ULK2] activates atg13/135505199 [ATG13].
  atg13/135505199 [ATG13] binds 135548575 [ATG101].
  135516211 [PIK3C3] activates 1-Phosphatidyl-D-myo-inositol by phosphorylation.
  atg10 activates 135521877 [ATG12].
  135520277 [ATG5] binds 135521877 [ATG12].
  atg16l1 binds the complex of 135521877 [ATG12] + 135520277 [ATG5].
  The complex of atg16l1 + 135521877 [ATG12] + 135520277 [ATG5] activates atg3.
  135524801 [ATG4]/135544124 [ATG4] inhibits Phosphatidylethanolamine.
  atg7 activates 135521877 [ATG12].

Genes:
  135516211: phosphatidylinositol 3-kinase catalytic subunit type 3 isoform X1 [K00914; EC 2.7.1.137]
  ppp2cb (135518345): (RefSeq) serine/threonine-protein phosphatase 2A catalytic subunit beta isoform [K04382; EC 3.1.3.16]
  135526730: serine/threonine-protein phosphatase 2A catalytic subunit alpha isoform-like [K04382; EC 3.1.3.16]
  135544746: serine/threonine-protein phosphatase 2A catalytic subunit beta isoform-like [K04382; EC 3.1.3.16]
  135545494: serine/threonine-protein phosphatase 2A catalytic subunit alpha isoform-like isoform X1 [K04382; EC 3.1.3.16]
  135546260: serine/threonine-protein phosphatase 2A catalytic subunit beta isoform-like isoform X1 [K04382; EC 3.1.3.16]
  135548835: serine/threonine-protein phosphatase 2A catalytic subunit alpha isoform-like [K04382; EC 3.1.3.16]
  135550945: serine/threonine-protein phosphatase 2A catalytic subunit alpha isoform-like isoform X1 [K04382; EC 3.1.3.16]
  mtor (135504502): serine/threonine-protein kinase mTOR isoform X1 [K07203; EC 2.7.11.1]
  135538943: regulatory-associated protein of mTOR-like isoform X1 [K07204]
  mlst8 (135523670): target of rapamycin complex subunit LST8 [K08266]
  135546555: LOW QUALITY PROTEIN: serine/threonine-protein kinase ULK2-like [K08269; EC 2.7.11.1]
  135553042: serine/threonine-protein kinase ULK2-like isoform X1 [K08269; EC 2.7.11.1]
  135505199: autophagy-related protein 13 [K08331]
  atg13 (135547067): autophagy-related protein 13 [K08331]
  pik3r4 (135520814): (RefSeq) phosphoinositide 3-kinase regulatory subunit 4 [K08333; EC 2.7.11.1]
  becn1 (135504842): beclin [K08334]
  135521877: ubiquitin-like protein ATG12 [K08336]
  atg7 (135541307): ubiquitin-like modifier-activating enzyme ATG7 [K08337]
  135520277: autophagy protein 5-like [K08339]
  135524801: cysteine protease ATG4B-like isoform X1 [K08342; EC 3.4.22.-]
  135544124: cysteine protease ATG4A-like [K08342; EC 3.4.22.-]
  atg3 (135543210): ubiquitin-like-conjugating enzyme ATG3 [K08343]
  igbp1 (135548407): immunoglobulin-binding protein 1 [K17606]
  135550514: immunoglobulin-binding protein 1 [K17606]
  atg10 (135544602): ubiquitin-like-conjugating enzyme ATG10 [K17888]
  atg16l1 (135552465): autophagy-related protein 16-1 [K17890]
  135543445: autophagy-related protein 9A-like [K17907]
  135523621: WD repeat domain phosphoinositide-interacting protein 1-like [K17908]
  135530567: WD repeat domain phosphoinositide-interacting protein 2 isoform X1 [K17908]
  135548575: autophagy-related protein 101-like [K19730]
